A KEGG organism pathway
Organism: Methanomethylophilus alvi (Prokaryotes > Archaea > Thermoplasmatota > Methanomethylophilus)
The steps and any description are KEGG's general ones. This genome's genes are matched to them by orthology.

Reactions
- (Z)-But-2-ene-1,2,3-tricarboxylate <=> (2S,3R)-3-Hydroxybutane-1,2,3-tricarboxylate. (2S,3R)-3-Hydroxybutane-1,2,3-tricarboxylate <=> (Z)-But-2-ene-1,2,3-tricarboxylate + H2O (R04425, EC 4.2.1.99). Catalysed by aconitate hydratase A / 2-methylisocitrate dehydratase: MMALV_05560.
- Propanoate <=> Propanoyl-CoA. ATP + Propanoate + CoA <=> ADP + Orthophosphate + Propanoyl-CoA (R00920, EC 6.2.1.13). Catalysed by acetate---CoA ligase (ADP-forming): MMALV_11710.
- Propanoyl-CoA => 2-Oxobutanoate. 2 Oxidized ferredoxin + 2-Oxobutanoate + CoA <=> 2 Reduced ferredoxin + Propanoyl-CoA + CO2 + 2 H+ (R01199, EC 1.2.7.1). Catalysed by pyruvate ferredoxin oxidoreductase alpha subunit: MMALV_12090; pyruvate ferredoxin oxidoreductase beta subunit: MMALV_12080; pyruvate ferredoxin oxidoreductase delta subunit: MMALV_12100; pyruvate ferredoxin oxidoreductase gamma subunit: MMALV_12110.

Compounds on the reference map, across all species
Acetyl-CoA; Succinate; Thiamin diphosphate; Malonyl-CoA; Succinyl-CoA; beta-Alanine; Propanoyl-CoA; 2-Oxobutanoate; Glycerone phosphate; Propanoate; (S)-Lactate; 3-Oxopropanoate; (S)-Lactaldehyde; Propanal; Acrylic acid; Methylglyoxal; Propane-1,2-diol; (S)-Methylmalonyl-CoA; Propynoate; Lactoyl-CoA; Propenoyl-CoA; 3-Hydroxypropanoate; (R)-Methylmalonyl-CoA; Methylmalonate; 2-Methylcitrate; beta-Alanyl-CoA; Propanoyl phosphate; (Z)-But-2-ene-1,2,3-tricarboxylate; (2S,3R)-3-Hydroxybutane-1,2,3-tricarboxylate; Hydroxyacetone; 3-Hydroxypropionyl-CoA; Propane-1-ol; Propionyladenylate; 2-Hydroxybutanoic acid; 3-Oxopropionyl-CoA; (S)-Methylmalonate semialdehyde; Enzyme N6-(lipoyl)lysine; Enzyme N6-(dihydrolipoyl)lysine; 2-(alpha-Hydroxypropyl)thiamine diphosphate; Enzyme N6-(S-propyldihydrolipoyl)lysine; 2-Methyl-trans-aconitate

This pathway is Propanoate metabolism - Methanomethylophilus alvi.
KEGG pathway max00640
Class: Metabolism > Carbohydrate metabolism

Related pathways
- Glycolysis / Gluconeogenesis; Citrate cycle (TCA cycle); Glycine, serine and threonine metabolism; Cysteine and methionine metabolism; Valine, leucine and isoleucine degradation; beta-Alanine metabolism; Pyruvate metabolism; C5-Branched dibasic acid metabolism; Pantothenate and CoA biosynthesis
